L-arginine biosynthesis in Pseudocercospora musae

Class: Amino-acid biosynthesis. Proteins placed by automatic annotation (unreviewed entries).

Sub-pathway: L-arginine from L-ornithine and carbamoyl phosphate
Step 3 of 3: argininosuccinate lyase (EC 4.3.2.1). Genes: AC579_10134 (A0A139ISK6)
  2-(N(omega)-L-arginino)succinate = fumarate + L-arginine [RHEA:24020]

Sub-pathway: N(2)-acetyl-L-ornithine from L-glutamate
Step 1 of 4: amino-acid N-acetyltransferase (EC 2.3.1.1). Genes: AC579_136 (A0A139ILR4), AC579_6123 (A0A139ILR6)
  L-glutamate + acetyl-CoA = N-acetyl-L-glutamate + CoA + H(+) [RHEA:24292]
Step 1 of 4: amino-acid N-acetyltransferase (EC 2.3.1.1); glutamate N-acetyltransferase (EC 2.3.1.35). Genes: AC579_1692 (A0A139I4U8)
  L-glutamate + acetyl-CoA = N-acetyl-L-glutamate + CoA + H(+) [RHEA:24292]
  N(2)-acetyl-L-ornithine + L-glutamate = N-acetyl-L-glutamate + L-ornithine [RHEA:15349]
Step 2 of 4: acetylglutamate kinase (EC 2.7.2.8). Genes: AC579_4459 (A0A139I1K7)
  N-acetyl-L-glutamate + ATP = N-acetyl-L-glutamyl 5-phosphate + ADP [RHEA:14629]

Not placed at a step:
Other members. Genes: AC579_9564 (A0A139IIP9), AC579_9790 (A0A139IV29)
